EMBL GEMs Actinomadura hibisca NBRC 15177: Fructose and mannose metabolism
Organism: Actinomadura hibisca NBRC 15177
3 reactions and 6 genes.
The model file names no subsystems; reactions are grouped by the subsystem or pathway that their identifiers have in BiGG, VMH, KEGG or MetaCyc, so a group may be only a fragment of its pathway.

- D-Fructose 1-phosphate <-> Dihydroxyacetone phosphate + D-Glyceraldehyde in the cytosol. D Fructose 1 phosphate D glyceraldehyde 3 phosphate lyase (EC 4.1.2.13), encoded by WP_067489184.1.
- GTP + H+ + D-Mannose 1-phosphate -> GDP-D-mannose + Diphosphate in the cytosol. Mannose 1 phosphate guanylyltransferase (EC 2.7.7.13), encoded by WP_067471897.1 or WP_067491435.1.
- Nicotinamide adenine dinucleotide + D-Sorbitol -> D-Fructose + H+ + Nicotinamide adenine dinucleotide - reduced in the cytosol. D sorbitol dehydrogenase  D fructose producing (EC 1.1.1.15), encoded by WP_067473168.1 or WP_067479094.1 or WP_083982251.1.